Arginine biosynthesis in Geodermatophilus obscurus DSM 43160

Genome GCF_000025345.1 (Actinomycetota); 11 of 12 orthologous groups present.

- ArgJ, Glutamate N-acetyltransferase (ornithine transacetylase) (COG1364; EC 2.3.1.1;EC 2.3.1.35): GOBS_RS14790 (WP_012949067.1, 383 aa)
- ArgB, N-acetylglutamate kinase (COG0548; EC 2.7.2.8): GOBS_RS14785 (WP_012949066.1, 336 aa)
- ArgC, N-acetyl-gamma-glutamylphosphate reductase (COG0002; EC 1.2.1.38): GOBS_RS14795 (WP_012949068.1, 346 aa)
- ArgD, Acetylornithine aminotransferase (COG0160; EC 2.6.1.11): GOBS_RS08495 (WP_012947877.1, 451 aa)
- ArgD, Acetylornithine aminotransferase (COG4992; EC 2.6.1.11;EC 2.6.1.17): GOBS_RS13735 (WP_012948871.1, 412 aa), GOBS_RS14780 (WP_012949065.1, 393 aa)
- ArgE, Acetylornithine deacetylase (COG0624; EC 3.5.1.16): GOBS_RS03935 (WP_012946997.1, 423 aa), GOBS_RS05435 (WP_049788151.1, 368 aa), GOBS_RS12925 (WP_012948715.1, 442 aa), GOBS_RS20730 (WP_041242569.1, 472 aa), GOBS_RS24690 (WP_012950988.1, 375 aa)
- CarA, Carbamoylphosphate synthase small subunit (COG0505; EC 6.3.5.5): GOBS_RS15315 (WP_012949169.1, 388 aa)
- CarB, Carbamoylphosphate synthase large subunit (COG0458; EC 6.3.5.5): GOBS_RS15310 (WP_012949168.1, 1101 aa), GOBS_RS23035 (WP_012950673.1, 346 aa)
- ArgF, Ornithine carbamoyltransferase (COG0078; EC 2.1.3.3): GOBS_RS14775 (WP_012949064.1, 314 aa)
- ArgG, Argininosuccinate synthase (COG0137; EC 6.3.4.5): GOBS_RS10770 (WP_012948319.1, 482 aa)
- ArgH, Argininosuccinate lyase (COG0165; EC 4.3.2.1): GOBS_RS14765 (WP_012949062.1, 486 aa)
Not found in this genome: ArgA (COG1246)
